# Cytoskeleton organisation > microtubular network > Kinesin microtubule-based motor protein activities > motor protein (Kinesin-1)

Organism: Zostera marina
Source: MapMan bin assignment (PLAZA 5.0)

Genes assigned to this bin (1):
- Zosma04g21440

Identifier: 20.1.3.1
Parent bin: Cytoskeleton organisation > microtubular network > Kinesin microtubule-based motor protein activities
